Pathway: Cobalamin transport and metabolism - Streptomyces luteireticuli
KEGG pathway slua04980
Organism: Streptomyces luteireticuli (Prokaryotes > Bacteria > Actinomycetota > Streptomyces)
Genes are placed on KEGG's reference pathway by orthology. The organism may not use every step.
Class: Organismal Systems > Digestive system

[Interactions and regulation (reference wiring, genes placed by orthology)]
- AB8735_25640 [MMAB] activates Cob(II)alamin by binding.
- Cobamide coenzyme activates scpA/mutA.
- Cobamide coenzyme binds meaB.
- meaB binds scpA/mutA.

[Genes]
- AB8735_25640: cob(I)yrinic acid a,c-diamide adenosyltransferase [K00798; EC 2.5.1.17]
- meaB (AB8735_07210): (GenBank) methylmalonyl Co-A mutase-associated GTPase MeaB [K07588; EC 3.6.5.-]
- meaB (AB8735_25725): (GenBank) methylmalonyl Co-A mutase-associated GTPase MeaB [K07588; EC 3.6.5.-]
- scpA (AB8735_07215): (GenBank) methylmalonyl-CoA mutase [K01847; EC 5.4.99.2]
- mutA (AB8735_07220): (GenBank) methylmalonyl-CoA mutase small subunit [K01847; EC 5.4.99.2]
- metH (AB8735_09095): (GenBank) methionine synthase [K00548; EC 2.1.1.13]
